Thiamine biosynthesis in Paracrocinitomix mangrovi GM2-3-6-6

Genome GCF_019740355.2 (Bacteroidota); 1 of 11 orthologous groups present.

- ThiL, Thiamine monophosphate kinase (COG0611; EC 2.7.4.16): K6119_RS08360 (WP_221838139.1, 345 aa)
  thiamine phosphate + ATP = thiamine diphosphate + ADP
Not found in this genome: ThiC (COG0422), ThiD (COG0351), ThiS (COG2104), ThiE (COG0352), ThiI (COG0301), ThiG (COG2022), ThiH (COG1060), ThiM (COG2145), ThiN (COG1564), ThiR (COG1992)
